Organism: Micromonospora violae. Proteins placed by automatic annotation (unreviewed entries).

Member: enoyl-[acyl-carrier-protein] reductase (NADH) (EC 1.3.1.9). Genes: EV382_3089 (A0A4Q7UJS1)
  a 2,3-saturated acyl-[ACP] + NAD(+) = a (2E)-enoyl-[ACP] + NADH + H(+) [RHEA:10240]

Pathway: mycolic acid biosynthesis (lipid metabolism) in Micromonospora violae.
